MapMan bin: Protein homeostasis > ubiquitin-proteasome system > 26S proteasome > 19S regulatory particle > non-ATPase components > regulatory component RPN12
Species: Brachypodium distachyon
Database: MapMan bin assignment (PLAZA 5.0)
Identifier: 19.2.5.2.2.11
Parent bin: Protein homeostasis > ubiquitin-proteasome system > 26S proteasome > 19S regulatory particle > non-ATPase components

Genes assigned to this bin (2):
- LOC100836881 (26S proteasome non-ATPase regulatory subunit 8 homolog A)
- LOC100826516 (26S proteasome non-ATPase regulatory subunit 8 homolog A)
